LPS O-antigen biosynthesis in Grimontia sedimenti

Class: Bacterial outer membrane biogenesis. Proteins placed by automatic annotation (unreviewed entries).

Member: UDP-N-acetylglucosamine--undecaprenyl-phosphate N-acetylglucosaminephosphotransferase (EC 2.7.8.33). Genes: wecA (G5S52_21650, A0A6M1RD07), wecA (G5S52_21690, A0A6M1RPS6)
  di-trans,octa-cis-undecaprenyl phosphate + UDP-N-acetyl-alpha-D-glucosamine = N-acetyl-alpha-D-glucosaminyl-di-trans,octa-cis-undecaprenyl diphosphate + UMP [RHEA:28090]
